Organism: Ruminococcus callidus ATCC 27760. Proteins placed by automatic annotation (unreviewed entries).

Sub-pathway: iminoaspartate from L-aspartate (oxidase route)
Step 1 of 1: L-aspartate oxidase (EC 1.4.3.16). Genes: RUMCAL_02251 (U2M2Q3)
  L-aspartate + O2 = iminosuccinate + H2O2 [RHEA:25876]

Sub-pathway: nicotinate D-ribonucleotide from quinolinate
Step 1 of 1: nicotinate-nucleotide diphosphorylase (carboxylating) (EC 2.4.2.19). Genes: RUMCAL_02252 (U2LVV3)
  nicotinate beta-D-ribonucleotide + CO2 + diphosphate = quinolinate + 5-phospho-alpha-D-ribose 1-diphosphate + 2 H(+) [RHEA:12733]

Sub-pathway: deamido-NAD(+) from nicotinate D-ribonucleotide
Step 1 of 1: nicotinate-nucleotide adenylyltransferase (EC 2.7.7.18). Genes: nadD (RUMCAL_02362, U2LZL7)
  nicotinate beta-D-ribonucleotide + ATP + H(+) = deamido-NAD(+) + diphosphate [RHEA:22860]

Sub-pathway: NAD(+) from deamido-NAD(+) (L-Gln route)
Step 1 of 1: NAD(+) synthase (glutamine-hydrolyzing) (EC 6.3.5.1). Genes: nadE (RUMCAL_02559, U2KH74)
  deamido-NAD(+) + L-glutamine + ATP + H2O = L-glutamate + AMP + diphosphate + NAD(+) + H(+) [RHEA:24384]

Not placed at a step:
Other members. Genes: RUMCAL_01594 (U2M1X3)

Pathway: NAD(+) biosynthesis (cofactor biosynthesis) in Ruminococcus callidus ATCC 27760.
